Organism: Mus musculus (translated from human by orthology)

Regulation collected from pathway and interaction resources:
- Foxp3 (Forkhead box protein P3) regulates transcription of [this gene product] [HTRIdb; PMID 20554955]
- Binding partners, no direction known: AI593442 [HuRI, IntAct; PMID 25416956, 32296183]; Adamtsl3 [HuRI, IntAct; PMID 25416956, 32296183]; Adamtsl4 [HuRI, IntAct; PMID 25416956, 32296183]; Aldh3b1 [HuRI, InnateDB, IntAct; PMID 25416956, 32296183]; Bex1 [HuRI, IntAct; PMID 25416956, 32296183]; Bex2 [HuRI, IntAct; PMID 25416956, 32296183]; Bmp7 [HuRI, InnateDB; PMID 25416956]; Carhsp1 [HuRI, IntAct; PMID 25416956, 32296183]; Catsper1 [HuRI, IntAct; PMID 25416956, 32296183]; Chic2 [HuRI, IntAct; PMID 25416956, 32296183]; Chrd [HuRI, IntAct; PMID 25416956, 32296183]; Chrng [HINT, HuRI, IntAct; PMID 25910212, 25416956, 29892012, 32296183]; Cnnm3 [HuRI, IntAct; PMID 25416956, 32296183]; Col8a1 [HuRI, IntAct; PMID 25416956, 32296183]; Crct1 [HuRI, IntAct; PMID 25416956, 32296183]; Creb5 [HuRI, IntAct; PMID 25416956, 32296183]; Ddx6 [HuRI, IntAct; PMID 25416956, 32296183]; Dhrs1 [HuRI, IntAct; PMID 25416956, 32296183]; Dhx57 [HuRI, IntAct; PMID 25416956, 32296183]; Dmrt3 [HuRI, IntAct; PMID 25416956, 32296183]; Dock2 [HuRI, IntAct; PMID 25416956, 32296183]; Fars2 [HuRI, IntAct; PMID 25416956, 32296183]; Fbxw5 [HuRI, IntAct; PMID 25416956, 32296183]; Glrx3 [HuRI, IntAct; PMID 25416956, 32296183]; Gm14444 [HuRI, IntAct; PMID 25416956, 32296183]; Gm38119 [HuRI, IntAct; PMID 25416956, 29892012, 32296183]; Hhex [HuRI, IntAct; PMID 25416956, 32296183]; Hoxa1 [HuRI, IntAct; PMID 25416956, 32296183]; Hpcal1 [HuRI, IntAct; PMID 25416956, 32296183]; Hsd3b7 [HuRI, IntAct; PMID 25416956, 32296183]
- Binding partners, no direction known: Igsf8 [HuRI, IntAct; PMID 25416956, 32296183]; Josd1 [HuRI, IntAct; PMID 25416956, 32296183]; Klhl38 [HuRI, IntAct; PMID 25416956, 32296183]; Krt20 [HuRI, IntAct; PMID 25416956, 32296183]; Krtap10-10 [HuRI, IntAct; PMID 25416956, 32296183]; Krtap10-20 [HuRI, IntAct; PMID 25416956, 32296183]; Krtap10-21 [HuRI, IntAct; PMID 25416956, 32296183]; Krtap10-22 [HuRI, IntAct; PMID 25416956, 32296183]; Krtap10-23 [HuRI, IntAct; PMID 25416956, 32296183]; Krtap10-24 [HuRI, IntAct; PMID 25416956, 32296183]; Krtap10-25 [HuRI, IntAct; PMID 25416956, 32296183]; Krtap10-26 [HuRI, IntAct; PMID 25416956, 32296183]; Krtap10-27 [HuRI, IntAct; PMID 25416956, 32296183]; Krtap10-28 [HuRI, IntAct; PMID 25416956, 32296183]; Krtap10-29 [HuRI, IntAct; PMID 25416956, 32296183]; Krtap10-30 [HuRI, IntAct; PMID 25416956, 32296183]; Krtap10-31 [HuRI, IntAct; PMID 25416956, 32296183]; Krtap10-32 [HuRI, IntAct; PMID 25416956, 32296183]; Krtap10-33 [HuRI, IntAct; PMID 25416956, 32296183]; Krtap10-34 [HuRI, IntAct; PMID 25416956, 32296183]; [this gene product] [HuRI, IntAct; PMID 25416956, 32296183]; Krtap12-1 [HuRI, IntAct; PMID 25416956, 32296183]; Krtap12-20 [HuRI, IntAct; PMID 25416956, 32296183]; Krtap12-21 [HuRI, IntAct; PMID 25416956, 32296183]; Krtap12-22 [HuRI, IntAct; PMID 25416956, 32296183]; Krtap12-23 [HuRI, IntAct; PMID 25416956, 32296183]; Krtap3-2 [HuRI, IntAct; PMID 25416956, 32296183]; Krtap4-13 [HuRI, IntAct; PMID 25416956, 32296183]; Krtap4-2 [HuRI, IntAct; PMID 25416956, 32296183]; Krtap4-24 [HuRI, IntAct; PMID 25416956, 32296183]
- Binding partners, no direction known: Krtap4-25 [HuRI, IntAct; PMID 25416956, 32296183]; Krtap4-26 [HuRI, IntAct; PMID 25416956, 32296183]; Krtap4-6 [HuRI, IntAct; PMID 25416956, 32296183]; Krtap4-7 [HuRI, IntAct; PMID 25416956, 32296183]; Krtap5-20 [HuRI, IntAct; PMID 25416956, 32296183]; Krtap5-21 [HuRI, IntAct; PMID 25416956, 32296183]; Krtap5-24 [HuRI, IntAct; PMID 25416956, 32296183]; Krtap5-25 [HuRI, IntAct; PMID 25416956, 32296183]; Krtap5-4 [HuRI, IntAct; PMID 25416956, 32296183]; Krtap5-5 [HuRI, IntAct; PMID 25416956, 32296183]; Krtap9-1 [HuRI, IntAct; PMID 25416956, 32296183]; Krtap9-20 [HuRI, IntAct; PMID 25416956, 32296183]; Krtap9-21 [HuRI, IntAct; PMID 25416956, 32296183]; Krtap9-22 [HuRI, IntAct; PMID 25416956, 32296183]; Lce1a1 [HuRI, IntAct; PMID 25416956, 29892012, 32296183]; Lce1a2 [HuRI, IntAct; PMID 25416956, 29892012, 32296183]; Lce1b [HuRI, IntAct; PMID 25416956, 29892012, 32296183]; Lce1c [HuRI, IntAct; PMID 25416956, 29892012, 32296183]; Lce1d [HuRI, IntAct; PMID 25416956, 29892012, 32296183]; Lce1e [HuRI, IntAct; PMID 25416956, 29892012, 32296183]; Lce1f [HuRI, IntAct; PMID 25416956, 29892012, 32296183]; Lce1g [HuRI, IntAct; PMID 25416956, 29892012, 32296183]; Lce1i [HuRI, IntAct; PMID 25416956, 29892012, 32296183]; Lce1k [HuRI, IntAct; PMID 25416956, 29892012, 32296183]; Lce1l [HuRI, IntAct; PMID 25416956, 29892012, 32296183]; Lce3a [HuRI, IntAct; PMID 25416956, 32296183]; Lce3b [HuRI, IntAct; PMID 25416956, 32296183]; Lce3c [HuRI, IntAct; PMID 25416956, 32296183]; Lce3d [HuRI, IntAct; PMID 25416956, 32296183]; Lce3e [HuRI, IntAct; PMID 25416956, 32296183]
- Binding partners, no direction known: Lce3f [HuRI, IntAct; PMID 25416956, 32296183]; Mapkbp1 [HuRI, IntAct; PMID 25416956, 32296183]; Meox2 [HuRI, IntAct; PMID 25416956]; Mxi1 [HuRI, IntAct; PMID 25416956, 32296183]; Naxd [HuRI, IntAct; PMID 25416956, 32296183]; Npdc1 [HuRI, IntAct; PMID 25416956, 32296183]; Nufip2 [HuRI, IntAct; PMID 25416956, 32296183]; Otx1 [HuRI, IntAct; PMID 25416956, 32296183]; Prkab2 [HuRI, IntAct; PMID 25416956, 32296183]; Prpf31 [HINT, HuRI, IntAct; PMID 25910212, 25416956, 32296183]; Prr13 [HuRI, IntAct; PMID 25416956, 32296183]; Ptpmt1 [HuRI, IntAct; PMID 25416956, 32296183]; Scnm1 [HuRI, IntAct; PMID 25416956, 32296183]; Slc23a1 [HuRI, IntAct; PMID 25416956, 29892012]; Slc6a20a [HuRI, IntAct; PMID 25416956, 32296183]; Smcp [HuRI, IntAct; PMID 25416956, 32296183]; Spry1 [HuRI, IntAct; PMID 25416956, 32296183]; Stk16 [HuRI, IntAct; PMID 25416956, 32296183]; Susd6 [HuRI, IntAct; PMID 25416956, 32296183]; Thap7 [HuRI, IntAct; PMID 25416956, 32296183]; Tle5 [HuRI, InnateDB; PMID 25416956]; Utp23 [HuRI, IntAct; PMID 25416956, 32296183]; Uxt [HuRI, IntAct; PMID 25416956, 32296183]; Wif1 [HuRI, IntAct; PMID 25416956, 32296183]; Zbtb24 [HuRI, IntAct; PMID 25416956, 32296183]; Zbtb9 [HuRI, IntAct; PMID 25416956, 32296183]; Znf473 [HuRI, IntAct; PMID 25416956, 32296183]; Zscan21 [HuRI, IntAct; PMID 25416956, 32296183]

Target: Krtap10-4
Identifier: Q08EG8